A KEGG organism pathway
Organism: Hymenobacter sublimis (Prokaryotes > Bacteria > Bacteroidota > Hymenobacter)
Derived from the reference map by orthology, which does not show that the pathway is active here.

[Reaction sequence 1 (genes listed for only part of it)]
Step 1: Acetyl-CoA + Oxaloacetate <=> Citrate. Citrate + CoA <=> Acetyl-CoA + H2O + Oxaloacetate (R00351, EC 2.3.3.1). Catalysed by citrate synthase: MWH26_07930.
Step 2: Citrate <=> cis-Aconitate. Citrate <=> cis-Aconitate + H2O (R01325, EC 4.2.1.3). Catalysed by aconitate hydratase: MWH26_04310.
Step 3: cis-Aconitate <=> Isocitrate. Isocitrate <=> cis-Aconitate + H2O (R01900, EC 4.2.1.3). Catalysed by aconitate hydratase: MWH26_04310.
Step 4: Isocitrate => Glyoxylate. Reaction R00479. No gene is listed for this step.
Step 5: Acetyl-CoA + Glyoxylate => (S)-Malate. Reaction R00472 or R00473 then R10612. No gene is listed for this step.
Step 6: (S)-Malate <=> Oxaloacetate. (S)-Malate + NAD+ <=> Oxaloacetate + NADH + H+ (R00342, EC 1.1.1.37). Catalysed by malate dehydrogenase: mdh (MWH26_02975).

[Reaction sequence 2]
Step 1: Propanoyl-CoA => (S)-Methylmalonyl-CoA. ATP + Propanoyl-CoA + HCO3- <=> ADP + Orthophosphate + (S)-Methylmalonyl-CoA (R01859, EC 6.4.1.3). Catalysed by propionyl-CoA carboxylase beta subunit: MWH26_03205.
Step 2: (S)-Methylmalonyl-CoA => (R)-Methylmalonyl-CoA. (R)-Methylmalonyl-CoA <=> (S)-Methylmalonyl-CoA (R02765, EC 5.1.99.1). Catalysed by methylmalonyl-CoA/ethylmalonyl-CoA epimerase: mce (MWH26_11360).
Step 3: (R)-Methylmalonyl-CoA <=> Succinyl-CoA (R00833, EC 5.4.99.2). Catalysed by methylmalonyl-CoA mutase: MWH26_13280, scpA (MWH26_13285).

[Further reactions]
- Acetyl-CoA => Acetoacetyl-CoA. 2 Acetyl-CoA <=> CoA + Acetoacetyl-CoA (R00238, EC 2.3.1.9). Catalysed by acetyl-CoA C-acetyltransferase: MWH26_06665.
- (2S)-Ethylmalonyl-CoA <=> (2R)-Ethylmalonyl-CoA (R09979, EC 5.1.99.1). Catalysed by methylmalonyl-CoA/ethylmalonyl-CoA epimerase: mce.
- 2-Phosphoglycolate => Glycolate. 2-Phosphoglycolate + H2O <=> Glycolate + Orthophosphate (R01334, EC 3.1.3.18). Catalysed by phosphoglycolate phosphatase: MWH26_09430.
- Hydrogen peroxide => Oxygen. 2 Hydrogen peroxide <=> Oxygen + 2 H2O (R00009, EC 1.11.1.6). Catalysed by catalase: MWH26_02515.
- Glycine => L-Serine. 5,10-Methylenetetrahydrofolate + Glycine + H2O <=> Tetrahydrofolate + L-Serine (R00945, EC 2.1.2.1). Catalysed by glycine hydroxymethyltransferase: MWH26_17840.
- Glycine => Ammonia. Glycine + Tetrahydrofolate + NAD+ <=> 5,10-Methylenetetrahydrofolate + Ammonia + CO2 + NADH + H+ (R01221, EC 1.4.1.27). Catalysed by glycine cleavage system P protein (glycine dehydrogenase): gcvP (MWH26_16520); dihydrolipoyl dehydrogenase: lpdA (MWH26_03715), lpdA (MWH26_16395); glycine cleavage system T protein (aminomethyltransferase): gcvT (MWH26_13105); glycine cleavage system H protein: gcvH (MWH26_15755).
- L-Glutamate => L-Glutamine. ATP + L-Glutamate + Ammonia <=> ADP + Orthophosphate + L-Glutamine (R00253, EC 6.3.1.2). Catalysed by glutamine synthetase: MWH26_09235.
- Hydroxypyruvate <=> 2-Hydroxy-3-oxopropanoate (R01394, EC 5.3.1.22). Catalysed by hydroxypyruvate isomerase: MWH26_11120.
- Acetate => Acetyl-CoA. ATP + Acetate + CoA <=> AMP + Diphosphate + Acetyl-CoA (R00235, EC 6.2.1.1). Catalysed by acetyl-CoA synthetase: acs (MWH26_07565).
- 4-Hydroxy-2-oxoglutarate <=> Pyruvate + Glyoxylate (R00470, EC 4.1.3.42). Catalysed by 2-dehydro-3-deoxyphosphogluconate aldolase / (4S)-4-hydroxy-2-oxoglutarate aldolase: MWH26_05205.

[Compounds on the reference map, across all species]
Oxygen; CO2; Ammonia; Pyruvate; Acetyl-CoA; L-Glutamate; 2-Oxoglutarate; Hydrogen peroxide; Acetate; Oxaloacetate; Glycine; Succinate; Glyoxylate; Formate; L-Glutamine; L-Serine; Succinyl-CoA; Propanoyl-CoA; Glycerone phosphate; Butanoyl-CoA; (S)-Malate; Citrate; Glycolate; Hydroxypyruvate; 3-Phospho-D-glycerate; Oxalate; D-Glycerate; Glycolaldehyde; Isocitrate; Oxalyl-CoA; Acetoacetyl-CoA; cis-Aconitate; meso-Tartaric acid; 2-Phospho-D-glycerate; (S)-Methylmalonyl-CoA; Formyl-CoA; Crotonoyl-CoA; Pentanoyl-CoA; (R,R)-Tartaric acid; Dihydroxyfumarate; 2-Phosphoglycolate; 4-Hydroxy-2-oxoglutarate; 2-Hydroxy-3-oxopropanoate; D-Ribulose 1,5-bisphosphate; (R)-Methylmalonyl-CoA; Ethylene glycol; Mesaconate; 3-Ethylmalate; 3-Oxalomalate; 3-Propylmalate; Formyl phosphate; 2-Hydroxy-3-oxoadipate; 2-Hydroxy-3-oxosuccinate; trans-2,3-Epoxysuccinate; (R)-3-Hydroxybutanoyl-CoA; L-threo-3-Methylaspartate; L-Malyl-CoA; L-erythro-3-Methylmalyl-CoA; 2-Methylfumaryl-CoA; N-Formylderivatives; (2S)-Ethylmalonyl-CoA; (2S)-Methylsuccinyl-CoA; (2R)-Ethylmalonyl-CoA; D-Ribulose 1-phosphate

This pathway is Glyoxylate and dicarboxylate metabolism - Hymenobacter sublimis.
KEGG pathway hsb00630
Class: Metabolism > Carbohydrate metabolism

[Modules complete in this genome]
- Glycine cleavage system (M00621)

[Related pathways]
- Glycolysis / Gluconeogenesis; Citrate cycle (TCA cycle); Pentose phosphate pathway; Ascorbate and aldarate metabolism; Fatty acid degradation; Purine metabolism; Alanine, aspartate and glutamate metabolism; Glycine, serine and threonine metabolism; Pyruvate metabolism; Vitamin B6 metabolism; Nitrogen metabolism
